Complex: Predicted complex DBT-GATM-LIPT1-MCEE and others
Organism: Homo sapiens
Complex Portal accession: CPX-12691

Components:
DBT (Lipoamide acyltransferase component of branched-chain alpha-keto acid dehydrogenase complex, mitochondrial, UniProt P11182)
GATM (Glycine amidinotransferase, mitochondrial, UniProt P50440)
PPM1K (Protein phosphatase Mn(2+)-dependent 1K, UniProt Q8N3J5)
PTGR3 (Prostaglandin reductase 3, UniProt Q8N4Q0)
MCEE (Methylmalonyl-CoA epimerase, mitochondrial, UniProt Q96PE7)
LIPT1 (Lipoyl amidotransferase LIPT1, mitochondrial, UniProt Q9Y234)

hu.MAP: huMAP3_12775.1
Evidence: machine learning method evidence used in automatic assertion (ECO:0008004)